Organism: Ciceribacter ferrooxidans. Proteins placed by automatic annotation (unreviewed entries).

Sub-pathway: (S)-allantoin from urate
Step 3 of 3: 2-oxo-4-hydroxy-4-carboxy-5-ureidoimidazoline decarboxylase (EC 4.1.1.97). Genes: uraD (EUU22_12075, A0A4Q2T442)
  5-hydroxy-2-oxo-4-ureido-2,5-dihydro-1H-imidazole-5-carboxylate + H(+) = (S)-allantoin + CO2 [RHEA:26301]

Pathway: urate degradation (purine metabolism) in Ciceribacter ferrooxidans.
